Activation of inflammatory caspases

Organism: Caenorhabditis elegans
Source: Reactome R-CEL-9686114

Inferred computationally, by protein orthology, from the curated human pathway; names of forms and residue numbers follow that pathway's proteins.

References, PMID: 38106412, 10986288, 29177860, 22002608, 37993712, 38837391, 27281216, 38103201, 15498465, 16317003, 31690840, 30154447, 25964352, 27418190, 26508369, 24031018, 26375259, 26173988, 33692549, 35080918, 27339137, 36776855, 27383986, 26375003, 37993714, 25119034, 32152420, 26750439, 23887873, 26174085, 12620239, 16893518

Parent pathway: Innate Immune System
Sub-pathways:
- CASP5 inflammasome assembly
- CASP4 inflammasome assembly

Members (sub-pathways included) (10): C28G1.2, F15D3.4, F44G3.7, ced-3, srp-1, srp-2, srp-3, srp-6, srp-7, srp-8